A KEGG organism pathway
Organism: Chryseobacterium camelliae (Prokaryotes > Bacteria > Bacteroidota > Chryseobacterium)
Genes are placed on KEGG's reference pathway by orthology. The organism may not use every step.

Reaction sequence 1
Step 1: Pantothenate => D-4'-Phosphopantothenate. ATP + Pantothenate <=> ADP + D-4'-Phosphopantothenate (R03018, EC 2.7.1.33). Catalysed by type III pantothenate kinase: PFY12_10300.
Step 2: D-4'-Phosphopantothenate => (R)-4'-Phosphopantothenoyl-L-cysteine. CTP + D-4'-Phosphopantothenate + L-Cysteine <=> CMP + Diphosphate + (R)-4'-Phosphopantothenoyl-L-cysteine (R04231, EC 6.3.2.5). Catalysed by phosphopantothenoylcysteine decarboxylase / phosphopantothenate---cysteine ligase: coaBC (PFY12_08690).
Step 3: (R)-4'-Phosphopantothenoyl-L-cysteine => Pantetheine 4'-phosphate. (R)-4'-Phosphopantothenoyl-L-cysteine <=> Pantetheine 4'-phosphate + CO2 (R03269, EC 4.1.1.36). Catalysed by phosphopantothenoylcysteine decarboxylase / phosphopantothenate---cysteine ligase: coaBC.
Step 4: Pantetheine 4'-phosphate <=> Dephospho-CoA. ATP + Pantetheine 4'-phosphate <=> Diphosphate + Dephospho-CoA (R03035, EC 2.7.7.3). Catalysed by pantetheine-phosphate adenylyltransferase: coaD (PFY12_12315).
Step 5: Dephospho-CoA => CoA. ATP + Dephospho-CoA <=> ADP + CoA (R00130, EC 2.7.1.24). Catalysed by dephospho-CoA kinase: coaE (PFY12_07145).

Reaction sequence 2 (genes listed for only part of it)
Step 1: L-Valine <=> 3-Methyl-2-oxobutanoic acid. L-Valine + 2-Oxoglutarate <=> 3-Methyl-2-oxobutanoic acid + L-Glutamate (R01214, EC 2.6.1.42). Catalysed by branched-chain amino acid aminotransferase: PFY12_00910.
Step 2: 3-Methyl-2-oxobutanoic acid => 2-Dehydropantoate. 5,10-Methylenetetrahydrofolate + 3-Methyl-2-oxobutanoic acid + H2O <=> Tetrahydrofolate + 2-Dehydropantoate (R01226, EC 2.1.2.11). Catalysed by 3-methyl-2-oxobutanoate hydroxymethyltransferase: panB (PFY12_08375).
Step 3: 2-Dehydropantoate <=> (R)-Pantoate. Reaction R02472. No gene is listed for this step.
Step 4: New starting compound: L-Aspartate => beta-Alanine. L-Aspartate <=> beta-Alanine + CO2 (R00489, EC 4.1.1.11). Catalysed by aspartate 1-decarboxylase: PFY12_05760.
Step 5: (R)-Pantoate + beta-Alanine => Pantothenate. ATP + (R)-Pantoate + beta-Alanine <=> AMP + Diphosphate + Pantothenate (R02473, EC 6.3.2.1). Catalysed by pantoate--beta-alanine ligase: panC (PFY12_13100).

Further reactions
  Acyl-carrier protein => Pantetheine 4'-phosphate + Apo-[acyl-carrier protein]. Acyl-carrier protein + H2O <=> Pantetheine 4'-phosphate + Apo-[acyl-carrier protein] (R01623, EC 3.1.4.14). Catalysed by acyl carrier protein phosphodiesterase: PFY12_06685.
  Pantetheine => Pantetheine 4'-phosphate. ATP + Pantetheine <=> ADP + Pantetheine 4'-phosphate (R02971, EC 2.7.1.33). Catalysed by type III pantothenate kinase: PFY12_10300.
  N-((R)-Pantothenoyl)-L-cysteine => (R)-4'-Phosphopantothenoyl-L-cysteine. ATP + N-((R)-Pantothenoyl)-L-cysteine <=> ADP + (R)-4'-Phosphopantothenoyl-L-cysteine (R04391, EC 2.7.1.33). Catalysed by type III pantothenate kinase: PFY12_10300.

This pathway is Pantothenate and CoA biosynthesis - Chryseobacterium camelliae.
KEGG pathway ccab00770
Class: Metabolism > Metabolism of cofactors and vitamins

Modules complete in this genome
  Coenzyme A biosynthesis, pantothenate => CoA (M00120)
